Organism: Petunia axillaris
Source: MapMan bin assignment (PLAZA 5.0)

Biosynthesis (18):
Peaxi162Scf00016g00911, Peaxi162Scf00016g00945, Peaxi162Scf00029g00077, Peaxi162Scf00029g01515, Peaxi162Scf00095g00121, Peaxi162Scf00106g00224, Peaxi162Scf00123g00047, Peaxi162Scf00209g00126, Peaxi162Scf00211g01733, Peaxi162Scf00270g00019, Peaxi162Scf00297g00048, Peaxi162Scf00349g00613, Peaxi162Scf00362g00343, Peaxi162Scf00438g00511, Peaxi162Scf00544g00044, Peaxi162Scf00570g00045, Peaxi162Scf00753g00063, Peaxi162Scf01278g00007

Perception and signal transduction (31):
Peaxi162Scf00006g03911 Peaxi162Scf00017g02232 Peaxi162Scf00065g00519 Peaxi162Scf00086g00032 Peaxi162Scf00095g00213 Peaxi162Scf00102g00116 Peaxi162Scf00108g00420 Peaxi162Scf00128g00723 Peaxi162Scf00128g01329 Peaxi162Scf00173g01210 Peaxi162Scf00204g00022 Peaxi162Scf00247g00048 Peaxi162Scf00304g00619 Peaxi162Scf00332g00621 Peaxi162Scf00337g00622 Peaxi162Scf00337g00718 Peaxi162Scf00347g00627 Peaxi162Scf00434g00728 Peaxi162Scf00496g00025 Peaxi162Scf00557g00071 Peaxi162Scf00570g00004 Peaxi162Scf00605g00513 Peaxi162Scf00665g00325 Peaxi162Scf00673g00224 Peaxi162Scf00699g10015
Peaxi162Scf00739g00426 Peaxi162Scf00745g00324 Peaxi162Scf00776g00011 Peaxi162Scf00828g00013 Peaxi162Scf01039g00232 Peaxi162Scf01378g00113

Conjugation and degradation (38):
Peaxi162Scf00002g00284, Peaxi162Scf00002g03214, Peaxi162Scf00050g00068, Peaxi162Scf00062g00110, Peaxi162Scf00062g00133, Peaxi162Scf00062g10014, Peaxi162Scf00069g00081, Peaxi162Scf00069g00091, Peaxi162Scf00101g01910, Peaxi162Scf00109g01520, Peaxi162Scf00130g00063, Peaxi162Scf00130g00067, Peaxi162Scf00130g00071, Peaxi162Scf00130g00615, Peaxi162Scf00130g00619, Peaxi162Scf00130g00620, Peaxi162Scf00130g00716, Peaxi162Scf00130g00727, Peaxi162Scf00130g00923, Peaxi162Scf00150g00072, Peaxi162Scf00176g00082, Peaxi162Scf00176g00111, Peaxi162Scf00185g00071, Peaxi162Scf00189g00922, Peaxi162Scf00460g00089,
Peaxi162Scf00498g00427, Peaxi162Scf00498g00537, Peaxi162Scf00502g00011, Peaxi162Scf00677g00035, Peaxi162Scf00677g00336, Peaxi162Scf00757g00036, Peaxi162Scf00833g00001, Peaxi162Scf00898g00011, Peaxi162Scf01023g00010, Peaxi162Scf01023g00012, Peaxi162Scf01115g00115, Peaxi162Scf01296g00111, Peaxi162Scf01525g00002

Transport (2):
Peaxi162Scf00198g00516, Peaxi162Scf00193g00724

MapMan bin: Phytohormone action > cytokinin
Identifier: 11.4
Parent bin: Phytohormone action
Child terms with annotated genes: Phytohormone action > cytokinin > biosynthesis (18); Phytohormone action > cytokinin > perception and signal transduction (31); Phytohormone action > cytokinin > conjugation and degradation (38); Phytohormone action > cytokinin > transport (2)
